UMP biosynthesis via de novo pathway in Chitinimonas arctica

Class: Pyrimidine metabolism. Proteins placed by automatic annotation (unreviewed entries).

Sub-pathway: (S)-dihydroorotate from bicarbonate
Step 1 of 3: carbamoyl-phosphate synthase (glutamine-hydrolyzing) (EC 6.3.5.5); glutaminase (EC 3.5.1.2). Genes: carA (FNU76_15445, A0A516SHK2)
  hydrogencarbonate + L-glutamine + 2 ATP + H2O = carbamoyl phosphate + L-glutamate + 2 ADP + phosphate + 2 H(+) [RHEA:18633]
  L-glutamine + H2O = L-glutamate + NH4(+) [RHEA:15889]
Step 1 of 3: carbamoyl-phosphate synthase (glutamine-hydrolyzing) (EC 6.3.5.5); carbamoyl-phosphate synthase (ammonia) (EC 6.3.4.16). Genes: carB (FNU76_15450, A0A516SHL2)
  hydrogencarbonate + L-glutamine + 2 ATP + H2O = carbamoyl phosphate + L-glutamate + 2 ADP + phosphate + 2 H(+) [RHEA:18633]
  hydrogencarbonate + NH4(+) + 2 ATP = carbamoyl phosphate + 2 ADP + phosphate + 2 H(+) [RHEA:18029]
Step 2 of 3: aspartate carbamoyltransferase (EC 2.1.3.2). Genes: pyrB (FNU76_11270, A0A516SFF9)
  carbamoyl phosphate + L-aspartate = N-carbamoyl-L-aspartate + phosphate + H(+) [RHEA:20013]
Step 3 of 3: dihydroorotase (EC 3.5.2.3). Genes: pyrC (FNU76_10445, A0A516SFF1)
  (S)-dihydroorotate + H2O = N-carbamoyl-L-aspartate + H(+) [RHEA:24296]

Sub-pathway: orotate from (S)-dihydroorotate (quinone route)
Step 1 of 1: dihydroorotate dehydrogenase (quinone) (EC 1.3.5.2). Genes: pyrD (FNU76_13425, A0A516SGK1)
  (S)-dihydroorotate + a quinone = orotate + a quinol [RHEA:30187]

Sub-pathway: UMP from orotate
Step 1 of 2: orotate phosphoribosyltransferase (EC 2.4.2.10). Genes: pyrE (FNU76_13125, A0A516SGD3)
  orotidine 5'-phosphate + diphosphate = orotate + 5-phospho-alpha-D-ribose 1-diphosphate [RHEA:10380]
Step 2 of 2: orotidine-5'-phosphate decarboxylase (EC 4.1.1.23). Genes: pyrF (FNU76_18425, A0A516SJ25)
  orotidine 5'-phosphate + H(+) = UMP + CO2 [RHEA:11596]
